Organism: Saccharomyces cerevisiae

Inferred computationally, by protein orthology, from the curated human pathway; names of forms and residue numbers follow that pathway's proteins.

Steps (the source gives no order):

1. uridine + ATP => UMP + ADP + H(+)
Equation: ATP + Cyt-Rib, Ura-Rib → H+ + ADP + CMP, UMP
Location: cytosol
Catalyst: UCKL1 (URK1), uridine kinase activity (EC 2.7.1.48)
Where:
  Cyt-Rib, Ura-Rib = any of Cyt-Rib, Ura-Rib
  Cyt-Rib = cytidine
  Ura-Rib = uridine
  CMP, UMP = any of CMP, UMP
  CMP = cytidine 5'-monophosphate(2-)
  UMP = uridine 5'-monophosphate(2-)
PMID: 12199906, 11306702, 195585

2. HDHD1:Mg2+ dephosphorylates PURIDP
Equation: PURIDP + H2O → Pi + PURID
Location: cytosol
Catalyst: HDHD1:Mg2+, hydrolase activity (EC 3)
Where:
  PURIDP = pseudouridine 5'-phosphate(2-)
  PURID = pseudouridine
  HDHD1:Mg2+ = complex of HDHD1 (YKL033W-A), Mg2+
PMID: 20722631

3. cytidine + H2O + H(+) => uridine + NH4(+)
Equation: H+ + Cyt-Rib, dC + H2O → (d)Ura + NH4+
Location: cytosol
Catalyst: CDA tetramer, cytidine deaminase activity (EC 3.5.4.5)
Where:
  Cyt-Rib, dC = any of Cyt-Rib, dC
  dC = 2'-deoxycytidine
  (d)Ura = any of Ura-Rib, dU
  dU = 2'-deoxyuridine
  CDA tetramer = complex of 4 Zn2+, 4 CDA (CDD1)
PMID: 15689149, 7923172

Genes (3): CDD1, URK1, YKL033W-A

These steps make up the pathway: Pyrimidine salvage
Reactome R-SCE-73614; GO: pyrimidine nucleoside salvage (GO:0043097)

Parent pathway: Nucleotide salvage